PpGpp biosynthesis in Catellatospora coxensis

Class: Purine metabolism. Proteins placed by automatic annotation (unreviewed entries).

Sub-pathway: ppGpp from GTP
Step 1 of 2: GTP diphosphokinase (EC 2.7.6.5). Genes: relA_2 (Cco03nite_13650, A0A8J3L0W2)
  GTP + ATP = guanosine 3'-diphosphate 5'-triphosphate + AMP [RHEA:22088]
